# Cytoskeleton organisation > microfilament network > actin polymerisation > SCAR/WAVE ARP2/3-activating complex

Organism: Beta vulgaris
Source: MapMan bin assignment (PLAZA 5.0)

Cytoskeleton organisation > microfilament network > actin polymerisation > SCAR/WAVE ARP2/3-activating complex > component PIROGI (1):
EL10Ac4g09788

Cytoskeleton organisation > microfilament network > actin polymerisation > SCAR/WAVE ARP2/3-activating complex > component NAP1 (1):
EL10Ac9g20953

Cytoskeleton organisation > microfilament network > actin polymerisation > SCAR/WAVE ARP2/3-activating complex > component BRK1 (1):
EL10Ac6g13306

Cytoskeleton organisation > microfilament network > actin polymerisation > SCAR/WAVE ARP2/3-activating complex > component SCAR (2):
EL10Ac7g17022, EL10Ac8g20597

Cytoskeleton organisation > microfilament network > actin polymerisation > SCAR/WAVE ARP2/3-activating complex > component ABIL (3):
EL10Ac1g00338, EL10Ac8g18449, EL10Ac3g05268

Identifier: 20.2.2.2
Parent bin: Cytoskeleton organisation > microfilament network > actin polymerisation
Child terms with annotated genes: Cytoskeleton organisation > microfilament network > actin polymerisation > SCAR/WAVE ARP2/3-activating complex > component PIROGI (1); Cytoskeleton organisation > microfilament network > actin polymerisation > SCAR/WAVE ARP2/3-activating complex > component NAP1 (1); Cytoskeleton organisation > microfilament network > actin polymerisation > SCAR/WAVE ARP2/3-activating complex > component BRK1 (1); Cytoskeleton organisation > microfilament network > actin polymerisation > SCAR/WAVE ARP2/3-activating complex > component SCAR (2); Cytoskeleton organisation > microfilament network > actin polymerisation > SCAR/WAVE ARP2/3-activating complex > component ABIL (3)
